ABC transporters - Clostridium cellulosi
KEGG pathway ccel02010
Organism: Clostridium cellulosi (Prokaryotes > Bacteria > Clostridia > unclassified Oscillospiraceae)
Derived from the reference map by orthology, which does not show that the pathway is active here.
Class: Environmental Information Processing > Membrane transport

## Interactions and regulation (reference wiring, genes placed by orthology)
Lipopolysaccharide is linked to CCDG5_0556 [wzt] (relation type not given).
Spermidine/Putrescine is linked to the complex of CCDG5_0751 [potB] + CCDG5_0752 [potC] + CCDG5_0750 [potD] (relation type not given).
Fe3+ is linked to the complex of malK/CCDG5_0427 [afuC] + CCDG5_0426 [afuB] + CCDG5_0425 [afuA] (relation type not given).
Maltose/Maltodextrin is linked to yurJ (relation type not given).
Galactose oligosaccharide/Cyclomaltodextrin/Maltodextrin is linked to the complex of yurJ + CCDG5_1259 [ganQ] + CCDG5_1258 [ganP] + CCDG5_1260 [cycB] (relation type not given).
Melibiose/Raffinose/Isomaltotriose is linked to the complex of yurJ + CCDG5_0071 [msmG] group (CCDG5_0071 [msmG], CCDG5_0661 [msmG], CCDG5_0769 [msmG], CCDG5_0808 [msmG], CCDG5_0817 [msmG], CCDG5_1602 [msmG], CCDG5_2019 [msmG], CCDG5_2031 [msmG]) + CCDG5_0072 [msmF] group (CCDG5_0072 [msmF], CCDG5_0662 [msmF], CCDG5_0770 [msmF], CCDG5_0807 [msmF], CCDG5_0818 [msmF], CCDG5_1603 [msmF], CCDG5_2020 [msmF], CCDG5_2030 [msmF]) + CCDG5_0073 [msmE] group (CCDG5_0073 [msmE], CCDG5_0294 [msmE], CCDG5_0663 [msmE], CCDG5_0771 [msmE], CCDG5_0806 [msmE], CCDG5_0819 [msmE], CCDG5_1604 [msmE], CCDG5_2021 [msmE], CCDG5_2029 [msmE]) (relation type not given).
Mannitol/D-Sorbitol is linked to yurJ (relation type not given).
D-Methionine is linked to the complex of metN + CCDG5_0841 [metI] + CCDG5_0842 [metQ] (relation type not given).
Sucrose/Maltose/alpha,alpha-Trehalose is linked to yurJ (relation type not given).
Aldotetraouronic acid is linked to the complex of lplC/CCDG5_0290 [lplC]/CCDG5_1854 [lplC] + CCDG5_0058 [lplB]/CCDG5_0291 [lplB]/CCDG5_1855 [lplB] + CCDG5_0056 [lplA] group (CCDG5_0056 [lplA], CCDG5_0289 [lplA], CCDG5_0392 [lplA], CCDG5_0394 [lplA], CCDG5_1853 [lplA]) (relation type not given).
Oligopeptide is linked to the complex of ykfD + oppD + CCDG5_1228 [oppC] + dppB + CCDG5_1224 [oppA] (relation type not given).
N-Acetyl-D-glucosamine is linked to CCDG5_1280 [ngcE] (relation type not given).
Cellobiose is linked to yurJ (relation type not given).
alpha-1,5-L-Arabinobiose/alpha-1,5-L-Arabinotriose/alpha-1,5-L-Arabinotetraose is linked to the complex of yurJ + araQ1/araQ3 + araP/CCDG5_1944 [araP] + araN/CCDG5_1945 [araN] (relation type not given).
Chitobiose is linked to yurJ (relation type not given).
D-Glucose/D-Mannose is linked to yurJ (relation type not given).
Adenosine/Inosine/Uridine is linked to the complex of CCDG5_0758 [bmpA] + CCDG5_0761 [nupC] + CCDG5_0759 [nupA] + CCDG5_0760 [nupB] (relation type not given).
Zinc cation is linked to the complex of CCDG5_1419 [znuC] + CCDG5_1420 [znuB] + CCDG5_1561 [znuA] (relation type not given).
D-Xylose is linked to CCDG5_2032 [xylF] (relation type not given).
Cobalt ion is linked to the complex of CCDG5_1170 [cbiQ] + CCDG5_1169 [cbiM] + CCDG5_1171 [cbiO] (relation type not given).
Nickel is linked to the complex of CCDG5_1170 [cbiQ] + CCDG5_1169 [cbiM] + CCDG5_1171 [cbiO] (relation type not given).
Biotin is linked to CCDG5_1870 [bioY] (relation type not given).
Biotin is linked to the complex of ecfT/CCDG5_0254 [ecfT] + ecfA2 + CCDG5_1870 [bioY] + ecfA1 (relation type not given).

## Genes
CCDG5_0425: hypothetical protein [K02012]
CCDG5_0426: binding-protein-dependent transport systems inner membrane component [K02011]
malK (CCDG5_0422): Trehalose/maltose import ATP-binding protein MalK [K02010; EC 7.2.2.7]
CCDG5_0427: ABC transporter [K02010; EC 7.2.2.7]
CCDG5_0750: extracellular solute-binding protein family 1 [K11069]
CCDG5_0752: hypothetical protein [K11070]
CCDG5_0751: hypothetical protein [K11071]
yurJ (CCDG5_0112): putative ABC transporter ATP-binding protein YurJ [K10112; EC 7.5.2.-]
CCDG5_1260: hypothetical protein [K15770]
CCDG5_1258: ABC transporter permease [K15771]
CCDG5_1259: ABC transporter permease [K15772]
CCDG5_0073: extracellular solute-binding protein [K10117]
CCDG5_0294: family 1 extracellular solute-binding protein [K10117]
CCDG5_0663: sugar ABC transporter periplasmic protein [K10117]
CCDG5_0771: extracellular solute-binding protein [K10117]
CCDG5_0806: sugar ABC transporter periplasmic protein [K10117]
CCDG5_0819: hypothetical protein [K10117]
CCDG5_1604: extracellular solute-binding protein [K10117]
CCDG5_2021: hypothetical protein [K10117]
CCDG5_2029: extracellular solute-binding protein [K10117]
CCDG5_0072: ABC transporter inner membrane protein [K10118]
CCDG5_0662: sugar ABC transporter permease [K10118]
CCDG5_0770: hypothetical protein [K10118]
CCDG5_0807: sugar ABC transporter permease [K10118]
CCDG5_0818: hypothetical protein [K10118]
CCDG5_1603: ABC transporter [K10118]
CCDG5_2020: sugar ABC transporter permease [K10118]
CCDG5_2030: ABC transporter inner membrane protein [K10118]
CCDG5_0071: ABC transporter inner membrane protein [K10119]
CCDG5_0661: sugar ABC transporter permease [K10119]
CCDG5_0769: binding-protein-dependent transport system inner membrane protein [K10119]
CCDG5_0808: sugar ABC transporter permease [K10119]
CCDG5_0817: binding-protein-dependent transport system inner membrane protein [K10119]
CCDG5_1602: ABC transporter [K10119]
CCDG5_2019: binding-protein-dependent transport system inner membrane protein [K10119]
CCDG5_2031: ABC transporter inner membrane protein [K10119]
CCDG5_0056: family 1 extracellular solute-binding protein [K17318]
CCDG5_0289: hypothetical protein [K17318]
CCDG5_0392: hypothetical protein [K17318]
CCDG5_0394: putative secreted protein [K17318]
CCDG5_1853: carbohydrate ABC transporter substrate-binding protein [K17318]
CCDG5_0058: binding-protein-dependent transport systems inner membrane component [K17319]
CCDG5_0291: hypothetical protein [K17319]
CCDG5_1855: ABC-type polysaccharide transport system, permease component [K17319]
lplC (CCDG5_0057): Protein LplC [K17320]
CCDG5_0290: binding-protein-dependent transport systems inner membrane component [K17320]
CCDG5_1854: carbohydrate ABC transporter membrane protein 2 [K17320]
CCDG5_1280: putative secreted protein [K10200]
araN (CCDG5_1110): putative arabinose-binding protein [K17234]
CCDG5_1945: family 1 extracellular solute-binding protein [K17234]
araP (CCDG5_1109): L-arabinose transport system permease protein AraP [K17235]
CCDG5_1944: transport protein [K17235]
araQ1 (CCDG5_1108): L-arabinose transport system permease protein AraQ [K17236]
araQ3 (CCDG5_1942): L-arabinose transport system permease protein AraQ [K17236]
chvE (CCDG5_2036): Multiple sugar-binding periplasmic receptor ChvE [K10546]
CCDG5_2038: ABC-type xylose transport system, permease component [K10547]
araG (CCDG5_2037): L-arabinose transport ATP-binding protein AraG [K10548; EC 7.5.2.-]
CCDG5_0758: putative ABC-type transport system, periplasmic component/surface lipoprotein [K07335]
CCDG5_0760: inner-membrane translocator [K23535]
CCDG5_0761: inner-membrane translocator [K23536]
CCDG5_0759: ABC transporter ATPase [K23537]
CCDG5_2032: D-xylose ABC transporter periplasmic substrate-binding protein [K10543]
CCDG5_0842: ABC-type metal ion transport system, periplasmic component/surface antigen [K02073]
CCDG5_0841: ABC-type metal ion transport system permease [K02072]
metN (CCDG5_0840): Methionine import ATP-binding protein MetN [K02071]
CCDG5_1224: oligopeptide ABC transporter periplasmic protein [K15580]
dppB (CCDG5_1229): Dipeptide transport system permease protein DppB [K15581]
CCDG5_1228: ABC-type transporter, integral membrane subunit [K15582]
oppD (CCDG5_1226): Oligopeptide transport ATP-binding protein OppD [K15583]
ykfD (CCDG5_1225): putative oligopeptide transport ATP-binding protein YkfD [K10823]
CCDG5_1561: periplasmic solute binding protein [K09815]
CCDG5_1420: putative metal transport system membrane protein TP_0036 [K09816]
CCDG5_1419: putative metal transport system ATP-binding protein TP_0035 [K09817; EC 7.2.2.20]
CCDG5_1169: cobalamin (vitamin B12) biosynthesis protein CbiM [K02007]
CCDG5_1170: cobalt ABC transporter permease [K02008]
CCDG5_1171: putative ABC transporter ATP-binding protein CA_C0773 [K02006]
CCDG5_1870: BioY protein [K03523]
CCDG5_0254: putative membrane protein [K16785]
ecfT (CCDG5_1444): Energy-coupling factor transporter transmembrane protein EcfT [K16785]
ecfA2 (CCDG5_1446): Energy-coupling factor transporter ATP-binding protein EcfA 2 [K16786; EC 7.-.-.-]
ecfA1 (CCDG5_1445): Energy-coupling factor transporter ATP-binding protein EcfA 1 [K16787; EC 7.-.-.-]
CCDG5_0389: ABC-2 type transporter [K11051]
CCDG5_0390: putative nodulation ATP-binding protein I [K11050]
CCDG5_0556: ABC transporter [K09691; EC 7.5.2.14]
CCDG5_0811: MutE/EpiE family lantibiotic protection ABC transporter permease [K20491]
CCDG5_0812: lantibiotic ABC transporter [K20492]
srtF (CCDG5_0810): Lantibiotic transport ATP-binding protein SrtF [K20490]
CCDG5_0115: hypothetical protein [K09811]
ftsE (CCDG5_0114): Cell division ATP-binding protein FtsE [K09812]
CCDG5_1098: putative membrane protein [K16919]
CCDG5_1097: hypothetical protein [K16921]
CCDG5_0781: ABC transporter transmembrane region [K18887]
CCDG5_0934: ABC transporter [K18887]
CCDG5_0782: ABC transporter related protein [K18888]
CCDG5_0933: ABC transporter [K18888]
CCDG5_1761: bacteriocin ABC transporter [K20344]
